Organism: Devosia soli. Proteins placed by automatic annotation (unreviewed entries).

Sub-pathway: chorismate from D-erythrose 4-phosphate and phosphoenolpyruvate
Step 1 of 7: 3-deoxy-7-phosphoheptulonate synthase (EC 2.5.1.54). Genes: VW35_06845 (A0A0F5LD82)
  D-erythrose 4-phosphate + phosphoenolpyruvate + H2O = 7-phospho-2-dehydro-3-deoxy-D-arabino-heptonate + phosphate [RHEA:14717]
Step 2 of 7: 3-dehydroquinate synthase (EC 4.2.3.4). Genes: aroB (VW35_12060, A0A0F5L7Z2)
  7-phospho-2-dehydro-3-deoxy-D-arabino-heptonate = 3-dehydroquinate + phosphate [RHEA:21968]
Step 3 of 7: 3-dehydroquinate dehydratase (EC 4.2.1.10). Genes: aroQ (VW35_12445, A0A0F5L8I1)
  3-dehydroquinate = 3-dehydroshikimate + H2O [RHEA:21096]
Step 4 of 7: shikimate dehydrogenase (NADP(+)) (EC 1.1.1.25). Genes: aroE (VW35_10045, A0A0F5L8Z7)
  shikimate + NADP(+) = 3-dehydroshikimate + NADPH + H(+) [RHEA:17737]
Step 5 of 7: shikimate kinase (EC 2.7.1.71). Genes: aroK (VW35_12065, A0A0F5L7H6)
  shikimate + ATP = 3-phosphoshikimate + ADP + H(+) [RHEA:13121]
Step 6 of 7: 3-phosphoshikimate 1-carboxyvinyltransferase (EC 2.5.1.19). Genes: aroA (VW35_14910, A0A0F5L5C9)
  3-phosphoshikimate + phosphoenolpyruvate = 5-O-(1-carboxyvinyl)-3-phosphoshikimate + phosphate [RHEA:21256]
Step 7 of 7: chorismate synthase (EC 4.2.3.5). Genes: aroC (VW35_17165, A0A0F5L2A3)
  5-O-(1-carboxyvinyl)-3-phosphoshikimate = chorismate + phosphate [RHEA:21020]

Pathway: chorismate biosynthesis (metabolic intermediate biosynthesis) in Devosia soli.
